CDP-diacylglycerol biosynthesis in Dichotomicrobium thermohalophilum

Class: Phospholipid metabolism. Proteins placed by automatic annotation (unreviewed entries).

Sub-pathway: CDP-diacylglycerol from sn-glycerol 3-phosphate
Step 3 of 3: phosphatidate cytidylyltransferase (EC 2.7.7.41). Genes: BXY53_1536 (A0A397Q4L4)
  a 1,2-diacyl-sn-glycero-3-phosphate + CTP + H(+) = a CDP-1,2-diacyl-sn-glycerol + diphosphate [RHEA:16229]
